Organism: Davidia involucrata
Source: MapMan bin assignment (PLAZA 5.0)

Component Pex13 (1):
Dinv28779

Component Pex14 (2):
Dinv02898 Dinv20657

MapMan bin: Protein translocation > peroxisome > importomer translocation system > cargo-receptor docking complex
Identifier: 23.4.1.2
Parent bin: Protein translocation > peroxisome > importomer translocation system
Child terms with annotated genes: Protein translocation > peroxisome > importomer translocation system > cargo-receptor docking complex > component Pex13 (1); Protein translocation > peroxisome > importomer translocation system > cargo-receptor docking complex > component Pex14 (2)
